Tricarboxylic acid cycle in Belliella baltica DSM 15883

Class: Carbohydrate metabolism. Proteins placed by automatic annotation (unreviewed entries).

Sub-pathway: (S)-malate from fumarate
Step 1 of 1: fumarate hydratase (EC 4.2.1.2). Genes: fumC (Belba_0933, I3Z2V8)
  (S)-malate = fumarate + H2O [RHEA:12460]

Sub-pathway: isocitrate from oxaloacetate
Step 1 of 2: citrate synthase (unknown stereospecificity) (EC 2.3.3.16); citrate (Si)-synthase (EC 2.3.3.1). Genes: Belba_3492 (I3Z9S5)
  oxaloacetate + acetyl-CoA + H2O = citrate + CoA + H(+) [RHEA:16845]
Step 2 of 2: aconitate hydratase (EC 4.2.1.3). Genes: Belba_2357 (I3Z6P9), Belba_2406 (I3Z6U7)
  citrate = D-threo-isocitrate [RHEA:10336]

Sub-pathway: succinate from succinyl-CoA (ligase route)
Step 1 of 1: succinate--CoA ligase (ADP-forming) (EC 6.2.1.5); succinate--CoA ligase (GDP-forming) (EC 6.2.1.4). Genes: sucD (Belba_0015, I3Z0B9), sucC (Belba_2465, I3Z703)
  succinate + ATP + CoA = succinyl-CoA + ADP + phosphate [RHEA:17661]
  GTP + succinate + CoA = succinyl-CoA + GDP + phosphate [RHEA:22120]
